EMBL GEMs Candidimonas nitroreducens SC 089: Glycolysis / Gluconeogenesis
Organism: Candidimonas nitroreducens SC 089
17 reactions and 27 genes.
The model file names no subsystems; reactions are grouped by the subsystem or pathway that their identifiers have in BiGG, VMH, KEGG or MetaCyc, so a group may be only a fragment of its pathway.

1. Alcohol dehydrogenase (ethanol, NADP) (ALCD2y), EC 1.1.1.1, 1.1.1.184, 1.1.1.2
   Ethanol + NADP+ ⇌ Acetaldehyde + H+ + NADPH  (cytosol)
   Genes: WP_088602246.1

2. Enolase (ENO), EC 4.2.1.11
   D-Glycerate 2-phosphate ⇌ H2O + Phosphoenolpyruvate  (cytosol)
   Genes: WP_088601458.1 or WP_088604416.1 or WP_088605891.1

3. Pyruvate kinase (PYK), EC 2.7.1.40
   ADP + H+ + Phosphoenolpyruvate → ATP + Pyruvate  (cytosol)
   Genes: WP_088602299.1 or WP_088605260.1 or WP_088606050.1

4. Pyruvate dehydrogenase (PDH), EC 2.3.1.12
   CoA + NAD+ + Pyruvate → Acetyl-CoA + CO2 + NADH  (cytosol)
   Genes: (WP_088601654.1 and WP_088601655.1 and WP_088601656.1) or (WP_088601655.1 and WP_088601656.1 and WP_088604975.1) or (WP_088602242.1 and WP_088603189.1 and WP_088603943.1)

5. Pyruvate-ferredoxin oxidoreductase (POR_syn), EC 1.2.7.1, 1.2.7.11
   CoA + Pyruvate + 2 Oxidized ferredoxin → Acetyl-CoA + CO2 + H+ + 2 Reduced ferredoxin  (cytosol)

6. Phosphoenolpyruvate synthase (PPS), EC 2.7.9.2
   ATP + H2O + Pyruvate → AMP + 2 H+ + Phosphoenolpyruvate + Phosphate  (cytosol)
   Genes: WP_088601629.1

7. Fructose-bisphosphate aldolase (FBA), EC 4.1.2.13
   D-Fructose 1,6-bisphosphate ⇌ Dihydroxyacetone phosphate + Glyceraldehyde 3-phosphate  (cytosol)
   Genes: WP_088602918.1

8. Triose-phosphate isomerase (TPI), EC 5.3.1.1
   Dihydroxyacetone phosphate ⇌ Glyceraldehyde 3-phosphate  (cytosol)
   Genes: WP_088604936.1

9. Glyceraldehyde-3-phosphate dehydrogenase (GAPD), EC 1.2.1.59
   Glyceraldehyde 3-phosphate + NAD+ + Phosphate ⇌ 3-Phospho-D-glyceroyl phosphate + H+ + NADH  (cytosol)
   Genes: WP_088602925.1

10. Phosphoglycerate kinase (PGK), EC 2.7.2.3
   3-Phospho-D-glycerate + ATP ⇌ 3-Phospho-D-glyceroyl phosphate + ADP  (cytosol)
   Genes: WP_088602924.1

11. Fructose-bisphosphatase (FBP), EC 3.1.3.11
   D-Fructose 1,6-bisphosphate + H2O → D-Fructose 6-phosphate + Phosphate  (cytosol)
   Genes: WP_088605252.1

12. Glucose-6-phosphate isomerase (PGI), EC 5.3.1.9
   D-Glucose 6-phosphate ⇌ D-Fructose 6-phosphate  (cytosol)
   Genes: WP_088601544.1 or WP_088602431.1

13. PEPCK re (PEPCK_re), EC 4.1.1.32
   GTP + Oxaloacetate → CO2 + GDP + Phosphoenolpyruvate  (cytosol)
   Genes: WP_088601381.1

14. Phosphoglycerate mutase (PGM), EC 5.4.2.12
   D-Glycerate 2-phosphate ⇌ 3-Phospho-D-glycerate  (cytosol)
   Genes: WP_088604086.1 or WP_088604100.1

15. Glycogen phosphorylase (GLCP)
   Glycogen + Phosphate → D-Glucose 1-phosphate  (cytosol)

16. Glucose-1-phosphate adenylyltransferase (GLGC), EC 2.7.7.27
   ATP + D-Glucose 1-phosphate + H+ → ADPglucose + Diphosphate  (cytosol)
   Genes: WP_088605876.1

17. Glycogen synthase (ADPGlc) (GLCS1), EC 2.4.1.21
   ADPglucose → ADP + Glycogen + H+  (cytosol)
   Genes: WP_088602469.1

Genes: WP_088602246.1, WP_088601458.1, WP_088604416.1, WP_088605891.1, WP_088602918.1, WP_088605252.1, WP_088602925.1, WP_088602469.1, WP_088605876.1, WP_088601654.1, WP_088601655.1, WP_088601656.1, WP_088604975.1, WP_088602242.1, WP_088603189.1, WP_088603943.1, WP_088601381.1, WP_088601544.1, WP_088602431.1, WP_088602924.1, WP_088604086.1, WP_088604100.1, WP_088601629.1, WP_088602299.1, WP_088605260.1, WP_088606050.1, WP_088604936.1